# Protein modification > phosphorylation > protein dual-specifity phosphatase families

Organism: Phyllostachys edulis
Source: MapMan bin assignment (PLAZA 5.0)

Protein modification > phosphorylation > protein dual-specifity phosphatase families > MAP-kinase phosphatase (14):
PH02Gene06940, PH02Gene07484, PH02Gene18142, PH02Gene23257, PH02Gene27599, PH02Gene27640, PH02Gene30150, PH02Gene31168, PH02Gene34417, PH02Gene36345, PH02Gene42809, PH02Gene43770, PH02Gene48300, PH02Gene50677

Identifier: 18.4.27
Parent bin: Protein modification > phosphorylation
Child terms with annotated genes: Protein modification > phosphorylation > protein dual-specifity phosphatase families > MAP-kinase phosphatase (14)
